Vitamin B6 metabolism - Amycolatopsis japonica
KEGG pathway aja00750
Organism: Amycolatopsis japonica (Prokaryotes > Bacteria > Actinomycetota > Amycolatopsis)
The steps and any description are KEGG's general ones. This genome's genes are matched to them by orthology.
Class: Metabolism > Metabolism of cofactors and vitamins

## Reactions
2-Oxo-3-hydroxy-4-phosphobutanoate <=> O-Phospho-4-hydroxy-L-threonine. O-Phospho-4-hydroxy-L-threonine + 2-Oxoglutarate <=> 2-Oxo-3-hydroxy-4-phosphobutanoate + L-Glutamate (R05085, EC 2.6.1.52). Catalysed by phosphoserine aminotransferase: serC (AJAP_02750).
Pyridoxine phosphate => Pyridoxal phosphate. Pyridoxine phosphate + Oxygen <=> Hydrogen peroxide + Pyridoxal phosphate (R00278, EC 1.4.3.5). Catalysed by pyridoxamine 5'-phosphate oxidase: AJAP_00110, pdxH (AJAP_02900).
D-Ribose 5-phosphate + D-Glyceraldehyde 3-phosphate + L-Glutamine => Pyridoxal phosphate. D-Ribose 5-phosphate + D-Glyceraldehyde 3-phosphate + L-Glutamine <=> Pyridoxal phosphate + L-Glutamate + 3 H2O + Orthophosphate (R10089, EC 4.3.3.6). Catalysed by pyridoxal 5'-phosphate synthase pdxS subunit: pdxS (AJAP_16600); pyridoxal 5'-phosphate synthase pdxT subunit: pdxT (AJAP_16655).
O-Phospho-4-hydroxy-L-threonine => 4-Hydroxy-L-threonine. O-Phospho-4-hydroxy-L-threonine + H2O <=> 4-Hydroxy-L-threonine + Orthophosphate (R05086, EC 4.2.3.1). Catalysed by threonine synthase: thrC (AJAP_06030), AJAP_29435.
Pyridoxine <=> Pyridoxal. Pyridoxine + NADP+ <=> Pyridoxal + NADPH + H+ (R01708, EC 1.1.1.65). Catalysed by pyridoxine 4-dehydrogenase: AJAP_31970, AJAP_33075.
Pyridoxine <=> Pyridoxal. Pyridoxine + Oxygen <=> Pyridoxal + Hydrogen peroxide (R01711, EC 1.4.3.5). Catalysed by pyridoxamine 5'-phosphate oxidase: AJAP_00110, pdxH.
Pyridoxamine phosphate => Pyridoxal phosphate. Pyridoxamine phosphate + H2O + Oxygen <=> Pyridoxal phosphate + Ammonia + Hydrogen peroxide (R00277, EC 1.4.3.5). Catalysed by pyridoxamine 5'-phosphate oxidase: AJAP_00110, pdxH.
Pyridoxamine <=> Pyridoxal. Pyridoxamine + H2O + Oxygen <=> Pyridoxal + Ammonia + Hydrogen peroxide (R01710, EC 1.4.3.5). Catalysed by pyridoxamine 5'-phosphate oxidase: AJAP_00110, pdxH.

## Modules complete in this genome
Pyridoxal phosphate biosynthesis, R5P + glyceraldehyde-3P + glutamine => pyridoxal-P (M00916)
